Organism: Xenorhabdus miraniensis. Proteins placed by automatic annotation (unreviewed entries).

Sub-pathway: menaquinol from 1,4-dihydroxy-2-naphthoate
Step 1 of 2: 1,4-dihydroxy-2-naphthoate polyprenyltransferase (EC 2.5.1.74). Genes: menA (Xmir_03456, A0A2D0JLW7)
  an all-trans-polyprenyl diphosphate + 1,4-dihydroxy-2-naphthoate + H(+) = a 2-demethylmenaquinol + CO2 + diphosphate [RHEA:26478]
Step 2 of 2: demethylmenaquinone methyltransferase (EC 2.1.1.163); 2-methoxy-6-polyprenyl-1,4-benzoquinol methylase (EC 2.1.1.201). Genes: ubiE (Xmir_03743, A0A2D0JKW5)
  a 2-demethylmenaquinol + S-adenosyl-L-methionine = a menaquinol + S-adenosyl-L-homocysteine + H(+) [RHEA:42640]
  a 2-methoxy-6-(all-trans-polyprenyl)benzene-1,4-diol + S-adenosyl-L-methionine = a 5-methoxy-2-methyl-3-(all-trans-polyprenyl)benzene-1,4-diol + S-adenosyl-L-homocysteine + H(+) [RHEA:28286]

Not placed at a step:
Member: o-succinylbenzoate synthase (EC 4.2.1.113). Genes: menC (Xmir_00827, A0A2D0JUE0)
  (1R,6R)-6-hydroxy-2-succinyl-cyclohexa-2,4-diene-1-carboxylate = 2-succinylbenzoate + H2O [RHEA:10196]
Member: isochorismate synthase (EC 5.4.4.2). Genes: menF (Xmir_00819, A0A2D0JUE1)
  chorismate = isochorismate [RHEA:18985]
Member: 2-succinyl-5-enolpyruvyl-6-hydroxy-3-cyclohexene-1-carboxylic-acid synthase (EC 2.2.1.9). Genes: menD (Xmir_00824, A0A2D0JUQ4)
  isochorismate + 2-oxoglutarate + H(+) = 5-enolpyruvoyl-6-hydroxy-2-succinyl-cyclohex-3-ene-1-carboxylate + CO2 [RHEA:25593]
Member: 2-succinyl-6-hydroxy-2,4-cyclohexadiene-1-carboxylate synthase (EC 4.2.99.20). Genes: menH (Xmir_00825, A0A2D0JU89)
  5-enolpyruvoyl-6-hydroxy-2-succinyl-cyclohex-3-ene-1-carboxylate = (1R,6R)-6-hydroxy-2-succinyl-cyclohexa-2,4-diene-1-carboxylate + pyruvate [RHEA:25597]
Member: 1,4-dihydroxy-2-naphthoyl-CoA synthase (EC 4.1.3.36). Genes: menB (Xmir_00826, A0A2D0JUA1)
  2-succinylbenzoyl-CoA + H(+) = 1,4-dihydroxy-2-naphthoyl-CoA + H2O [RHEA:26562]

Pathway: menaquinone biosynthesis (quinol/quinone metabolism) in Xenorhabdus miraniensis.
